# RNA biosynthesis > organelle machinery > transcriptional regulation > basal transcription factor (Sigma)

Organism: Lotus japonicus
Source: MapMan bin assignment (MapMan store resource 543)

Genes assigned to this bin (6):
- lotjagi3g1v0119800
- lotjagi5g1v0081100
- lotjagi3g1v0544500
- lotjagi1g1v0281500
- lotjagi1g1v0689200
- lotjagi1g1v0556700

Identifier: 15.6.2.1
Parent bin: RNA biosynthesis > organelle machinery > transcriptional regulation
